# Benzoate degradation - Candidatus Methylomirabilis oxygeniifera
KEGG pathway mox00362
Organism: Candidatus Methylomirabilis oxygeniifera (Prokaryotes > Bacteria > Bacteria incertae sedis > Methylomirabilis)
The steps and any description are KEGG's general ones. This genome's genes are matched to them by orthology.
Class: Metabolism > Xenobiotics biodegradation and metabolism

Reactions
  2-Oxo-2,3-dihydrofuran-5-acetate => 3-Oxoadipate. 2-Oxo-2,3-dihydrofuran-5-acetate + H2O <=> 3-Oxoadipate (R02991, EC 3.1.1.24). Catalysed by 3-oxoadipate enol-lactonase: DAMO_0872.
  3-Oxoadipyl-CoA => Succinyl-CoA + Acetyl-CoA. Succinyl-CoA + Acetyl-CoA <=> CoA + 3-Oxoadipyl-CoA (R00829, EC 2.3.1.16). Catalysed by acetyl-CoA acyltransferase: pimB (DAMO_1228).
  3-Hydroxypimeloyl-CoA => 3-Oxopimeloyl-CoA. 3-Hydroxypimeloyl-CoA + NAD+ <=> 3-Oxopimeloyl-CoA + NADH + H+ (R05305, EC 1.1.1.35). Catalysed by 3-hydroxyacyl-CoA dehydrogenase: DAMO_1230.
  3-Oxopimeloyl-CoA => Glutaryl-CoA. 3-Oxopimeloyl-CoA + CoA <=> Glutaryl-CoA + Acetyl-CoA (R05586, EC 2.3.1.16). Catalysed by acetyl-CoA acyltransferase: pimB.
  (S)-3-Hydroxybutanoyl-CoA => Acetoacetyl-CoA. (S)-3-Hydroxybutanoyl-CoA + NADP+ <=> Acetoacetyl-CoA + NADPH + H+ (R01976, EC 1.1.1.157). Catalysed by 3-hydroxybutyryl-CoA dehydrogenase: hbdA (DAMO_2551).
  Acetoacetyl-CoA => Acetyl-CoA. 2 Acetyl-CoA <=> CoA + Acetoacetyl-CoA (R00238, EC 2.3.1.16, 2.3.1.9). Catalysed by acetyl-CoA C-acetyltransferase: DAMO_0652, DAMO_0683; acetyl-CoA acyltransferase: pimB.
  Glutaryl-CoA => Glutaconyl-1-CoA. Glutaryl-CoA + Acceptor <=> Glutaconyl-1-CoA + Reduced acceptor (R05579, EC 1.3.99.32). Catalysed by glutaryl-CoA dehydrogenase (non-decarboxylating): acdA (DAMO_3029).

Compounds on the reference map, across all species
Pyruvate; Acetyl-CoA; Oxaloacetate; Acetaldehyde; Catechol; Succinyl-CoA; Phenol; 4-Hydroxybenzoate; Benzoate; 2,3-Dihydroxybenzoate; 3,4-Dihydroxybenzoate; Acetoacetyl-CoA; Benzoyl-CoA; Glutaryl-CoA; Hydroquinone; 3-Hydroxybenzoate; 2-Hydroxy-2,4-pentadienoate; 2,5-Dihydroxybenzoate; 2-Hydroxymuconate semialdehyde; 3-Oxoadipate; Crotonoyl-CoA; Pimeloyl-CoA; (S)-3-Hydroxybutanoyl-CoA; 3-Carboxy-cis,cis-muconate; 2-Carboxy-2,5-dihydro-5-oxofuran-2-acetate; Benzene; Resorcinol; 2-Maleylacetate; 3-Oxoadipyl-CoA; Glutaconyl-1-CoA; cis,cis-Muconate; 2-Hydroxymuconate; 4-Methoxybenzoate; Benzene-1,2,4-triol; 4-Hydroxybenzoyl-CoA; gamma-Oxalocrotonate; 2-Oxo-2,3-dihydrofuran-5-acetate; 4-Hydroxy-2-oxopentanoate; 2-Pyrone-4,6-dicarboxylate; 3-Hydroxy-cis,cis-muconate; 4-Oxocyclohexanecarboxylate; cis-1,2-Dihydrobenzene-1,2-diol; 4-Carboxy-4-hydroxy-2-oxoadipate; (1E,3E)-4-Hydroxybuta-1,3-diene-1,2,4-tricarboxylate; trans-4-Hydroxycyclohexanecarboxylate; (1E)-4-Oxobut-1-ene-1,2,4-tricarboxylate; 3-Carboxy-2-hydroxymuconate semialdehyde; 4-Carboxy-2-hydroxymuconate semialdehyde; 3-Carboxy-2,5-dihydro-5-oxofuran-2-acetate; 2-Hydroxy-2-hydropyrone-4,6-dicarboxylate; Parapyruvate; 4-Methylene-2-oxoglutarate; (1R,6S)-1,6-Dihydroxycyclohexa-2,4-diene-1-carboxylate; Cyclohexa-1,5-diene-1-carbonyl-CoA; 2-Aminobenzenesulfonate; 3-Sulfocatechol; 3-Hydroxypimeloyl-CoA; 3-Oxopimeloyl-CoA; 6-Carboxyhex-2-enoyl-CoA; 6-Hydroxycyclohex-1-ene-1-carbonyl-CoA; Cyclohexa-2,5-diene-1-carbonyl-CoA; Cyclohexa-1,4-diene-1-carbonyl-CoA; Cyclohex-1-ene-1-carbonyl-CoA; 2-Hydroxycyclohexane-1-carbonyl-CoA; 2-Oxocyclohexane-1-carbonyl-CoA; 6-Oxocyclohex-1-ene-1-carbonyl-CoA; Cyclohexane-1-carboxylate; Cyclohexane-1-carbonyl-CoA; 5-Carboxy-2-pentenoyl-CoA; (S)-5-Oxo-2,5-dihydrofuran-2-acetate; 3,4-Didehydroadipyl-CoA; 3,4-Didehydroadipyl-CoA semialdehyde; 2,3-Epoxy-2,3-dihydrobenzoyl-CoA; 2,6-Dihydroxybenzoate; cis-4-Hydroxycyclohexane-1-carboxylate; 4-Oxocyclohex-2-ene-1-carboxylate; 4-Oxocyclohex-2,5-dienecarboxylate

Related pathways
  Glycolysis / Gluconeogenesis; Citrate cycle (TCA cycle); Tyrosine metabolism; Phenylalanine metabolism; Aminobenzoate degradation; Folate biosynthesis
